GLT8D1
Organism: Homo sapiens
Evidence: text mining, prediction, high-throughput screens or automatic expansion of pathway diagrams; not curated as such by hand
Identifier: Q68CQ7
Protein name: Glycosyltransferase 8 domain-containing protein 1

Text-mined or predicted regulation:
1. Transcription factors without a cited paper, each regulates transcription of GLT8D1: FOS, HNF4A [PAZAR, DoRothEA confidence D]; PAX6 [ReMap, DoRothEA confidence D]; TCF4 [ENCODE-proximal]

Intercellular roles and location: intracellular, transmembrane